Organism: Triticum turgidum
Source: MapMan bin assignment (PLAZA 5.0)

Transporter (6):
TRITD2Bv1G148710, TRITD2Av1G180840, TRITD3Bv1G182970, TRITD2Av1G071900, TRITD5Bv1G127850, TRITD2Bv1G080690

Chaperone (4):
TRITD7Av1G178900, TRITD7Av1G236120, TRITD7Bv1G140080, TRITD7Bv1G184270

MapMan bin: Nutrient uptake > metal homeostasis > copper > uptake transport
Identifier: 25.4.3.2
Parent bin: Nutrient uptake > metal homeostasis > copper
Child terms with annotated genes: Nutrient uptake > metal homeostasis > copper > uptake transport > copper transporter (COPT) (6); Nutrient uptake > metal homeostasis > copper > uptake transport > copper chaperone (CCH) (4)
